DNA damage response > homologous recombination repair (HR) > BRCC DNA-damage response complex > component RAD51
Magnolia biondii, MapMan bin assignment (PLAZA 5.0)

Identifier: 14.3.2.4
Parent bin: DNA damage response > homologous recombination repair (HR) > BRCC DNA-damage response complex

Genes assigned to this bin (1):
- MBI13_g01696_MAGBIO
